One subsystem of EMBL GEMs Aquimarina muelleri DSM 19832, a genome-scale metabolic model of Aquimarina muelleri DSM 19832: 6 reactions and 10 genes.
The model file names no subsystems; reactions are grouped by the subsystem or pathway that their identifiers have in BiGG, VMH, KEGG or MetaCyc, so a group may be only a fragment of its pathway.

1. Glutaminase, EC 6.3.5.5
   L-Glutamine + H2O → L-Glutamate + Ammonium  (periplasm)
   Genes: WP_027411410.1

2. Glutamine synthetase, EC 6.3.1.2
   ATP + L-Glutamate + Ammonium → ADP + L-Glutamine + H+ + Phosphate  (cytosol)
   Genes: WP_027413777.1 or WP_027413778.1

3. Glutaminase, EC 6.3.5.5
   L-Glutamine + H2O → L-Glutamate + Ammonium  (cytosol)
   Genes: WP_027412655.1 or WP_027413716.1

4. Glutamate dehydrogenase  NAD, EC 1.4.1.4
   L-Glutamate + H2O + NAD+ → 2-Oxoglutarate + H+ + NADH + Ammonium  (cytosol)
   Genes: WP_027411654.1 or WP_027413898.1 or WP_035087043.1

5. Glutamate dehydrogenase (NADP), EC 1.4.1.4
   L-Glutamate + H2O + NADP+ ⇌ 2-Oxoglutarate + H+ + NADPH + Ammonium  (cytosol)
   Genes: WP_027411654.1 or WP_035087043.1

6. Glutamate synthase (NADPH), EC 1.4.1.13
   2-Oxoglutarate + L-Glutamine + H+ + NADPH → 2 L-Glutamate + NADP+  (cytosol)
   Genes: WP_027414411.1 and WP_027414412.1

Subsystem: Glutamate metabolism